AMP biosynthesis via salvage pathway in Rosenbergiella nectarea

Class: Purine metabolism. Proteins placed by automatic annotation (unreviewed entries).

Sub-pathway: AMP from ADP
Step 1 of 1: adenylate kinase (EC 2.7.4.3). Genes: adk (SAMN05216522_10632, A0A1H9IG88)
  AMP + ATP = 2 ADP [RHEA:12973]

Sub-pathway: AMP from adenine
Step 1 of 1: adenine phosphoribosyltransferase (EC 2.4.2.7). Genes: apt (SAMN05216522_10637, A0A1H9IGD7)
  AMP + diphosphate = 5-phospho-alpha-D-ribose 1-diphosphate + adenine [RHEA:16609]
